Pathway: Terpenoid backbone biosynthesis - Mesotoga prima
KEGG pathway mpg00900
Organism: Mesotoga prima (Prokaryotes > Bacteria > Thermotogota > Mesotoga)
Derived from the reference map by orthology, which does not show that the pathway is active here.
Class: Metabolism > Metabolism of terpenoids and polyketides

[C5 isoprenoid biosynthesis, non-mevalonate pathway (module M00096, partly present)]
1. D-Glyceraldehyde 3-phosphate + Pyruvate <=> 1-Deoxy-D-xylulose 5-phosphate. Pyruvate + D-Glyceraldehyde 3-phosphate <=> 1-Deoxy-D-xylulose 5-phosphate + CO2 (R05636, EC 2.2.1.7). Catalysed by 1-deoxy-D-xylulose-5-phosphate synthase: Theba_0883.
2. 1-Deoxy-D-xylulose 5-phosphate => 2-C-Methyl-D-erythritol 4-phosphate. 2-C-Methyl-D-erythritol 4-phosphate + NADP+ <=> 1-Deoxy-D-xylulose 5-phosphate + NADPH + H+ (R05688, EC 1.1.1.267). Catalysed by 1-deoxy-D-xylulose-5-phosphate reductoisomerase: Theba_1349.
3. 2-C-Methyl-D-erythritol 4-phosphate => 4-(Cytidine 5'-diphospho)-2-C-methyl-D-erythritol. Reaction R05633. No gene is listed for this step.
4. 4-(Cytidine 5'-diphospho)-2-C-methyl-D-erythritol => 2-Phospho-4-(cytidine 5'-diphospho)-2-C-methyl-D-erythritol. 4-(Cytidine 5'-diphospho)-2-C-methyl-D-erythritol + ATP <=> 2-Phospho-4-(cytidine 5'-diphospho)-2-C-methyl-D-erythritol + ADP (R05634, EC 2.7.1.148). Catalysed by 4-diphosphocytidyl-2-C-methyl-D-erythritol kinase: Theba_0394.
5. 2-Phospho-4-(cytidine 5'-diphospho)-2-C-methyl-D-erythritol => 2-C-Methyl-D-erythritol 2,4-cyclodiphosphate. 2-Phospho-4-(cytidine 5'-diphospho)-2-C-methyl-D-erythritol <=> 2-C-Methyl-D-erythritol 2,4-cyclodiphosphate + CMP (R05637, EC 4.6.1.12). Catalysed by 2-C-methyl-D-erythritol 2,4-cyclodiphosphate synthase: Theba_0712.
6. 2-C-Methyl-D-erythritol 2,4-cyclodiphosphate => 1-Hydroxy-2-methyl-2-butenyl 4-diphosphate. 2-C-Methyl-D-erythritol 2,4-cyclodiphosphate + 2 Reduced ferredoxin <=> 1-Hydroxy-2-methyl-2-butenyl 4-diphosphate + H2O + 2 Oxidized ferredoxin (R08689, EC 1.17.7.1). Catalysed by (E)-4-hydroxy-3-methylbut-2-enyl-diphosphate synthase: Theba_1351. Alternatively: 1-Hydroxy-2-methyl-2-butenyl 4-diphosphate + H2O + Oxidized flavodoxin <=> 2-C-Methyl-D-erythritol 2,4-cyclodiphosphate + Reduced flavodoxin (R10859, EC 1.17.7.3). Catalysed by (E)-4-hydroxy-3-methylbut-2-enyl-diphosphate synthase: Theba_1351.
7. 1-Hydroxy-2-methyl-2-butenyl 4-diphosphate => Isopentenyl diphosphate. Reaction R05884. No gene is listed for this step.
8. Isopentenyl diphosphate <=> Dimethylallyl diphosphate. Reaction R01123. No gene is listed for this step.

[C10-C20 isoprenoid biosynthesis, bacteria (module M00364, partly present)]
1. Dimethylallyl diphosphate + Isopentenyl diphosphate => Geranyl diphosphate. Dimethylallyl diphosphate + Isopentenyl diphosphate <=> Diphosphate + Geranyl diphosphate (R01658, EC 2.5.1.1). Catalysed by geranylgeranyl diphosphate synthase, type II: Theba_0265.
2. Geranyl diphosphate + Isopentenyl diphosphate => trans,trans-Farnesyl diphosphate. Geranyl diphosphate + Isopentenyl diphosphate <=> Diphosphate + trans,trans-Farnesyl diphosphate (R02003, EC 2.5.1.10). Catalysed by geranylgeranyl diphosphate synthase, type II: Theba_0265.
3. trans,trans-Farnesyl diphosphate + Isopentenyl diphosphate => Geranylgeranyl diphosphate. trans,trans-Farnesyl diphosphate + Isopentenyl diphosphate <=> Diphosphate + Geranylgeranyl diphosphate (R02061, EC 2.5.1.29). Catalysed by geranylgeranyl diphosphate synthase, type II: Theba_0265.

[Further reactions]
- Acetyl-CoA <=> Acetoacetyl-CoA. 2 Acetyl-CoA <=> CoA + Acetoacetyl-CoA (R00238, EC 2.3.1.9). Catalysed by acetyl-CoA C-acetyltransferase: Theba_1404.
- trans,trans-Farnesyl diphosphate => di-trans,poly-cis-Undecaprenyl diphosphate. trans,trans-Farnesyl diphosphate + 8 Isopentenyl diphosphate <=> di-trans,poly-cis-Undecaprenyl diphosphate + 8 Diphosphate (R06447, EC 2.5.1.31). Catalysed by undecaprenyl diphosphate synthase: Theba_2201.
- S-Farnesyl protein => Protein C-terminal S-farnesyl-L-cysteine. S-Farnesyl protein + H2O <=> Protein C-terminal S-farnesyl-L-cysteine + Peptide (R09845, EC 3.4.24.84). Catalysed by STE24 endopeptidase: Theba_2462.
